Histidine metabolism in unclassified Prevotellaceae (metagenomic species pangenome msp_0920)
Subsystem of Gut microbiome atlas model msp_0920, a genome-scale metabolic model of unclassified Prevotellaceae (metagenomic species pangenome msp_0920). It holds 9 reactions.
The model file names no subsystems; reactions are grouped by the subsystem or pathway that their identifiers have in BiGG, VMH, KEGG or MetaCyc, so a group may be only a fragment of its pathway.

1. 1-(5-Phospho-D-ribosyl)-ATP:pyrophosphate phosphoribosyl-transferase, EC 2.4.2.17
   ATP + PRPP -> PPi + Phosphoribosyl-ATP  (cytosol)

2. Phosphoribosyl-ATP pyrophosphohydrolase, EC 3.6.1.31
   H2O + Phosphoribosyl-ATP -> PPi + Phosphoribosyl-AMP  (cytosol)

3. 1-(5-phospho-D-ribosyl)-AMP 1,6-hydrolase, EC 3.5.4.19
   H2O + Phosphoribosyl-AMP <-> phosphoribosylformiminoaicar-phosphate  (cytosol)

4. N-(5'-Phospho-D-ribosylformimino)-5-amino-1-, EC 5.3.1.16
   phosphoribosylformiminoaicar-phosphate <-> phosphoribulosylformimino-AICAR-phosphate  (cytosol)

5. Imidazole-glycerol-3-phosphate synthase, EC 2.4.2.-, 4.1.3.-, 4.3.2.10
   L-Glutamine + phosphoribulosylformimino-AICAR-phosphate -> L-Glutamate + H+ + D-erythro-imidazol-glycerol-phosphate + AICAR  (cytosol)

6. 5-Amino-2-oxopentanoate:2-oxoglutarate aminotransferase, EC 2.6.1.9
   2-Oxoglutarate + L-histidinol-phosphate <-> L-Glutamate + imidazole acetol-phosphate  (cytosol)

7. D-erythro-1-(Imidazol-4-yl)glycerol 3-phosphate hydro-lyase, EC 4.2.1.19
   D-erythro-imidazol-glycerol-phosphate -> H2O + imidazole acetol-phosphate  (cytosol)

8. Nalpha-(beta-alanyl)-L-histidine hydrolase, EC 3.4.13.3, 3.4.13.20
   H2O + Carnosine <-> beta-Alanine + L-Histidine  (cytosol)

9. L-Histidinol-phosphate phosphohydrolase, EC 3.1.3.15
   H2O + L-histidinol-phosphate -> Phosphate + H+ + L-Histidinol  (cytosol)